UDP-alpha-D-glucuronate biosynthesis in Porphyromonas gulae

Class: Nucleotide-sugar biosynthesis. Proteins placed by automatic annotation (unreviewed entries).

Sub-pathway: UDP-alpha-D-glucuronate from UDP-alpha-D-glucose
Step 1 of 1: UDP-glucose 6-dehydrogenase (EC 1.1.1.22). Genes: HR15_05175 (A0A0A2FBQ7)
  UDP-alpha-D-glucose + 2 NAD(+) + H2O = UDP-alpha-D-glucuronate + 2 NADH + 3 H(+) [RHEA:23596]
